Organism: Cicer arietinum

Inferred computationally, by protein orthology, from the curated rice pathway; names of forms and residue numbers follow that pathway's proteins.

Steps (the source gives no order):

1. indole-3-acetyl-ala+H2O->indole-3-acetate+L-alanine
Equation: indole-3-acetyl-ala + H2O -> IAA + L-Ala
Compartment: cytosol
Catalyst: IAA-amino acid hydrolase, hydrolase activity, acting on carbon-nitrogen (but not peptide) bonds, in linear amides (EC 3.5.1)
Where:
  indole-3-acetyl-ala = N-(indole-3-acetyl)-L-alanine
  IAA = indole-3-acetic acid
  L-Ala = L-alanine zwitterion
  IAA-amino acid hydrolase = any of Homologues of IAA-amino acid hydrolase ILR1-like 1, Ca_04068, Homologues of IAA-amino acid hydrolase ILR1-like 6
  Homologues of IAA-amino acid hydrolase ILR1-like 1 = any of Ca_02770, Ca_02769
  Homologues of IAA-amino acid hydrolase ILR1-like 6 = any of Ca_14555, Ca_12647, Ca_14553

2. indole-3-acetyl-leu+H2O->indole-3-acetate+L-leucine
Equation: indole-3-acetyl-leu + H2O -> L-Leu + IAA
Compartment: cytosol
Where:
  indole-3-acetyl-leu = N-(indole-3-acetyl)-L-leucine
  L-Leu = L-leucine zwitterion

Genes (6): Ca_02769, Ca_02770, Ca_04068, Ca_12647, Ca_14553, Ca_14555

Pathway: IAA biosynthesis II
Plant Reactome R-CAR-1119580; GO: indoleacetic acid conjugate metabolic process (GO:0033473)

Parent pathway: Hormone signaling, transport, and metabolism